Organism: Capsella rubella. Proteins placed by automatic annotation (unreviewed entries).

Other members. Genes: CARUB_v10019455mg (R0FU63), CARUB_v10027024mg (R0GRT6)

Pathway: flavonoid biosynthesis (secondary metabolite biosynthesis) in Capsella rubella.
